Organism: Plasmodium yoelii yoelii. Proteins placed by automatic annotation (unreviewed entries).

Other members. Genes: PY00935 (Q7RR02)

Pathway: glycerol degradation via glycerol kinase pathway (polyol metabolism) in Plasmodium yoelii yoelii.
